A KEGG organism pathway
Organism: Chryseobacterium taihuense (Prokaryotes > Bacteria > Bacteroidota > Chryseobacterium)
Derived from the reference map by orthology, which does not show that the pathway is active here.
Only part of this genome's gene assignments is listed here.

Reactions
2-Oxo-3-hydroxy-4-phosphobutanoate <=> O-Phospho-4-hydroxy-L-threonine. O-Phospho-4-hydroxy-L-threonine + 2-Oxoglutarate <=> 2-Oxo-3-hydroxy-4-phosphobutanoate + L-Glutamate (R05085, EC 2.6.1.52). Catalysed by phosphoserine aminotransferase: serC (NCTC12078_00623).
3-Amino-2-oxopropyl phosphate => Pyridoxine phosphate. 3-Amino-2-oxopropyl phosphate + 1-Deoxy-D-xylulose 5-phosphate <=> Pyridoxine phosphate + Orthophosphate + 2 H2O (R05838, EC 2.6.99.2). Catalysed by pyridoxine 5-phosphate synthase: pdxJ (NCTC12078_03495).
Pyridoxine phosphate => Pyridoxal phosphate. Pyridoxine phosphate + Oxygen <=> Hydrogen peroxide + Pyridoxal phosphate (R00278, EC 1.4.3.5). Catalysed by pyridoxamine 5'-phosphate oxidase: pdxH (NCTC12078_01381).
Pyridoxine <=> Pyridoxal. Pyridoxine + Oxygen <=> Pyridoxal + Hydrogen peroxide (R01711, EC 1.4.3.5). Catalysed by pyridoxamine 5'-phosphate oxidase: pdxH.
Pyridoxamine phosphate => Pyridoxal phosphate. Pyridoxamine phosphate + H2O + Oxygen <=> Pyridoxal phosphate + Ammonia + Hydrogen peroxide (R00277, EC 1.4.3.5). Catalysed by pyridoxamine 5'-phosphate oxidase: pdxH.
Pyridoxamine <=> Pyridoxal. Pyridoxamine + H2O + Oxygen <=> Pyridoxal + Ammonia + Hydrogen peroxide (R01710, EC 1.4.3.5). Catalysed by pyridoxamine 5'-phosphate oxidase: pdxH.

The pathway described above: Vitamin B6 metabolism - Chryseobacterium taihuense
KEGG pathway ctai00750
Class: Metabolism > Metabolism of cofactors and vitamins
